# Homologous recombination - Occallatibacter bavaricus
KEGG pathway obv03440
Organism: Occallatibacter bavaricus (Prokaryotes > Bacteria > Acidobacteriota > Occallatibacter)
The steps and any description are KEGG's general ones. This genome's genes are matched to them by orthology.
Only part of this genome's gene assignments is listed here.
Class: Genetic Information Processing > Replication and repair

Homologous recombination (HR) is essential for the accurate repair of DNA double-strand breaks (DSBs), potentially lethal lesions. HR takes place in the late S-G2 phase of the cell cycle and involves the generation of a single-stranded region of DNA, followed by strand invasion, formation of a Holliday junction, DNA synthesis using the intact strand as a template, branch migration and resolution. It is investigated that RecA/Rad51 family proteins play a central role. The breast cancer susceptibility protein Brca2 and the RecQ helicase BLM (Bloom syndrome mutated) are tumor suppressors that maintain genome integrity, at least in part, through HR.

Genes:
  recG (P8935_20730): ATP-dependent DNA helicase RecG [K03655; EC 5.6.2.4]
